Prephenate biosynthesis in Leptospira dzoumogneensis

Class: Metabolic intermediate biosynthesis. Proteins placed by automatic annotation (unreviewed entries).

Sub-pathway: prephenate from chorismate
Step 1 of 1: chorismate mutase (EC 5.4.99.5); prephenate dehydratase (EC 4.2.1.51). Genes: pheA (EHR06_09900, A0A4Z1AUI2)
  chorismate = prephenate [RHEA:13897]
  prephenate + H(+) = 3-phenylpyruvate + CO2 + H2O [RHEA:21648]
